Pathway: Transcriptional misregulation in cancer - Balaenoptera acutorostrata scammoni (minke whale)
KEGG pathway bacu05202
Organism: Balaenoptera acutorostrata scammoni (minke whale) (Eukaryotes > Animals > Mammals > Artiodactyla)
The steps and any description are KEGG's general ones. This genome's genes are matched to them by orthology.
Class: Human Diseases > Cancer: overview

Interactions and regulation (reference wiring, genes placed by orthology):
* SP1 binds ZBTB17.
* CEBPA induces expression of PER2.
* LYL1 binds TCF3.
* SPI1 induces expression of CD14 and ITGAM.
* RXRA/RXRB/RXRG binds PPARG.
* SIN3A binds NCOR1.
* NFKBIZ binds NFKB1/RELA.

Genes:
* HPGD (102998492): hydroxyprostaglandin dehydrogenase 15-(NAD) [K00069; EC 1.1.1.141]
* FUT8 (103000193): fucosyltransferase 8 [K00717; EC 2.4.1.68]
* ELANE (103003856): elastase, neutrophil expressed [K01327; EC 3.4.21.37]
* PLAT (103012605): plasminogen activator, tissue type [K01343; EC 3.4.21.68]
* PLAU (103005948): plasminogen activator, urokinase [K01348; EC 3.4.21.73]
* 103000247: mast cell protease 3-like [K01353; EC 3.4.21.79]
* GZMB (103010961): granzyme B [K01353; EC 3.4.21.79]
* MMP3 (103010042): matrix metallopeptidase 3 [K01394; EC 3.4.24.17]
* MMP9 (103016628): matrix metallopeptidase 9 [K01403; EC 3.4.24.35]
* WNT16 (103018475): Wnt family member 16 [K01558]
* BAX (103019528): BCL2 associated X, apoptosis regulator [K02159]
* BCL2A1 (102998588): BCL2 related protein A1 [K02162]
* CDK9 (103008136): cyclin dependent kinase 9 [K02211; EC 2.7.11.22, 2.7.11.23]
* NFKB1 (102999230): nuclear factor kappa B subunit 1 [K02580]
* NGFR (103015465): nerve growth factor receptor [K02583]
* PER2 (103004245): period circadian clock 2 [K02633]
* CD40 (103015045): CD40 molecule [K03160]
* TRAF1 (103010571): TNF receptor associated factor 1 [K03172]
* NTRK1 (103003654): neurotrophic receptor tyrosine kinase 1 [K03176; EC 2.7.10.1]
* ETV6 (103004587): ETS variant 6 [K03211]
* POLK (103009875): DNA polymerase kappa [K03511; EC 2.7.7.7]
* PDGFA (103005337): platelet derived growth factor subunit A [K04359]
* ELK4 (103004612): ELK4, ETS transcription factor [K04376]
* MYC (103016933): v-myc avian myelocytomatosis viral oncogene homolog [K04377]
* IL1R2 (102999629): interleukin 1 receptor type 2 [K04387]
* TGFBR2 (103005777): transforming growth factor beta receptor 2 [K04388; EC 2.7.11.30]
* CD14 (103003188): CD14 molecule [K04391]
* GADD45G (103012188): growth arrest and DNA damage inducible gamma [K04402]
* GADD45B (103016967): growth arrest and DNA damage inducible beta [K04402]
* GADD45A (103020367): growth arrest and DNA damage inducible alpha [K04402]
* TP53 (103003426): tumor protein p53 [K04451]
* DDIT3 (103018481): DNA damage inducible transcript 3 [K04452]
* MAX (102999653): MYC associated factor X [K04453]
* MEF2C (103010647): myocyte enhancer factor 2C [K04454]
* BCL2L1 (103017903): BCL2 like 1 [K04570]
* NCOR1 (102997482): nuclear receptor corepressor 1 [K04650]
* SMAD1 (103003162): SMAD family member 1 [K04676]
* SP1 (103010578): Sp1 transcription factor [K04684]
* ATM (102999600): ATM serine/threonine kinase [K04728; EC 2.7.11.1]
* RELA (103019614): RELA proto-oncogene, NF-kB subunit [K04735]
* IL3 (103019984): interleukin 3 [K04736]
* IL2RB (103006990): interleukin 2 receptor subunit beta [K05069]
* IGF1R (103015537): insulin like growth factor 1 receptor [K05087; EC 2.7.10.1]
* CSF1R (102999126): colony stimulating factor 1 receptor [K05090; EC 2.7.10.1]
* FLT3 (103008462): fms related tyrosine kinase 3 [K05092; EC 2.7.10.1]
* FLT1 (103015874): fms related tyrosine kinase 1 [K05096; EC 2.7.10.1]
* MET (103002086): MET proto-oncogene, receptor tyrosine kinase [K05099; EC 2.7.10.1]
* GRIA3 (103003674): glutamate receptor 3 [K05199]
* IL6 (103008558): interleukin 6 [K05405]
* CD86 (102998972): CD86 molecule [K05413]
* CSF2 (103005117): colony stimulating factor 2 [K05427]
* IGF1 (103014780): insulin like growth factor 1 [K05459]
* PTK2 (103013388): protein tyrosine kinase 2 [K05725; EC 2.7.10.2]
* PTCRA (103001920): pre T-cell antigen receptor alpha [K06056]
* HDAC1 (102998477): histone deacetylase 1 [K06067; EC 3.5.1.98]
* 103000794: probable histone deacetylase 1-B-like [K06067; EC 3.5.1.98]
* HDAC2 (103015711): histone deacetylase 2 [K06067; EC 3.5.1.98]
* ITGAM (103004729): integrin subunit alpha M [K06461]
* PROM1 (102997255): prominin 1 [K06532]
* TSPAN7 (103007168): tetraspanin 7 [K06571]
* ITGB7 (103006205): integrin subunit beta 7 [K06590]
* CDKN2C (103019317): cyclin-dependent kinase inhibitor 2C [K06622]
* CDKN1B (103001464): cyclin dependent kinase inhibitor 1B [K06624]
* CDKN1A (103005082): cyclin dependent kinase inhibitor 1A [K06625]
* CCNA1 (103013134): cyclin A1 [K06627]
* CCNA2 (103019807): cyclin A2 [K06627]
* MDM2 (103017808): MDM2 proto-oncogene [K06643; EC 2.3.2.27]
* 103002153: putative V-set and immunoglobulin domain-containing-like protein IGHV4OR15-8-like [K06856]
* 103002419: putative V-set and immunoglobulin domain-containing-like protein IGHV4OR15-8-like [K06856]
* 103003240: putative V-set and immunoglobulin domain-containing-like protein IGHV4OR15-8-like [K06856]
* 103004077: putative V-set and immunoglobulin domain-containing-like protein IGHV4OR15-8-like [K06856]
* FOXO1 (103020667): forkhead box O1 [K07201]
* HHEX (103017026): hematopoietically expressed homeobox [K08024]
* RUNX1 (103006498): runt related transcription factor 1 [K08367]
* RXRA (103005517): retinoid X receptor alpha [K08524]
* RXRB (103006710): retinoid X receptor beta [K08525]
* RXRG (103017600): retinoid X receptor gamma [K08526]
* RARA (103009412): retinoic acid receptor alpha [K08527]
* PPARG (103013413): peroxisome proliferator activated receptor gamma [K08530]
* NR4A3 (103016975): nuclear receptor subfamily 4 group A member 3 [K08559]
* CDK14 (103017506): cyclin dependent kinase 14 [K08821; EC 2.7.11.22]
* BMP2K (103010308): BMP2 inducible kinase [K08854; EC 2.7.11.1]
* MAF (103012326): MAF bZIP transcription factor [K09035]
* ATF1 (103009995): activating transcription factor 1 [K09053]
* CEBPA (103013093): CCAAT/enhancer binding protein alpha [K09055]
* TCF3 (103010761): transcription factor 3 [K09063]
* TFE3 (103009619): transcription factor binding to IGHM enhancer 3 [K09105]
* MYCN (103006984): v-myc avian myelocytomatosis viral oncogene neuroblastoma derived homolog [K09109]
* KMT2A (103014183): lysine methyltransferase 2A [K09186; EC 2.1.1.354]
* WT1 (103011643): Wilms tumor 1 [K09234]
* REL (103008015): REL proto-oncogene, NF-kB subunit [K09254]
* RUNX2 (103013421): runt related transcription factor 2 [K09278]
* HMGA2 (103016604): high mobility group AT-hook 2 [K09283]
* PAX8 (103010950): paired box 8 [K09293]
* ZEB1 (103013490): zinc finger E-box binding homeobox 1 [K09299]
* TLX1 (103011387): T-cell leukemia homeobox 1 [K09340]
* PBX1 (103016479): PBX homeobox 1 [K09355]
* PAX3 (103016082): paired box 3 [K09381]
* PAX7 (103017073): paired box 7 [K09381]
* PAX5 (103009989): paired box 5 [K09383]
* ETV1 (103007984): ETS variant 1 [K09431]
* ERG (103014766): ERG, ETS transcription factor [K09435]
* FLI1 (103006020): Fli-1 proto-oncogene, ETS transcription factor [K09436]
* FEV (102998014): FEV, ETS transcription factor [K09437]
* SPI1 (102998620): Spi-1 proto-oncogene [K09438]
* MITF (102997857): melanogenesis associated transcription factor [K09455]
* TMPRSS2 (103001791): transmembrane protease, serine 2 [K09633; EC 3.4.21.122]
* CXCL8 (103006782): C-X-C motif chemokine ligand 8 [K10030]
* CEBPB (130704899): CCAAT/enhancer binding protein (C/EBP), beta [K10048]
* CEBPE (103009425): CCAAT/enhancer binding protein epsilon [K10051]
* RUNX1T1 (103005533): protein CBFA2T1-like [K10053]
* PML (103013991): promyelocytic leukemia [K10054; EC 2.3.2.-]
* ZBTB16 (103010548): zinc finger and BTB domain containing 16 [K10055]
* 103005437: junction plakoglobin-like [K10056]
* JUP (103007160): junction plakoglobin-like [K10056]
* IGFBP3 (102998097): insulin like growth factor binding protein 3 [K10138]
* DDB2 (103017537): damage specific DNA binding protein 2 [K10140]
* CCND2 (103002964): cyclin D2 [K10151]
* ZBTB17 (103010937): zinc finger and BTB domain containing 17 [K10500]
* 103003614: uncharacterized LOC103003614 [K10785]
* MPO (103004965): myeloperoxidase [K10789; EC 1.11.2.2]
* 102997511: histone H3-like [K11253]
* 102998156: uncharacterized LOC102998156 [K11253]
* 103000311: histone H3.3-like [K11253]
* H3-4 (103001056): histone H3.1-like [K11253]
* 103008837: histone H3.1-like [K11253]
* 103009128: histone H3.1-like [K11253]
* 103010562: histone H3.3-like [K11253]
* 103010675: histone H3-like centromeric protein cid-like [K11253]
* 103011144: histone H3.3-like [K11253]
* 103011346: histone H3.1-like [K11253]
* 103014184: histone H3.1-like [K11253]
* 103017106: histone H3.3-like [K11253]
* 103017730: histone H3.2-like [K11253]
* 103019017: histone H3.1-like [K11253]
* 103020394: histone H3.1-like [K11253]
* 103020402: histone H3-like centromeric protein CSE4-like [K11253]
* SUPT3H (103013135): SPT3 homolog, SAGA and STAGA complex component [K11313]
* DOT1L (103011331): DOT1 like histone lysine methyltransferase [K11427; EC 2.1.1.360]
* KDM6A (103003878): lysine demethylase 6A [K11447; EC 1.14.11.68]
* JMJD1C (103019348): jumonji domain containing 1C [K11449; EC 1.14.11.-]
* BMI1 (103015809): BMI1 proto-oncogene, polycomb ring finger [K11459]
* SIN3A (102999088): SIN3 transcription regulator family member A [K11644]
* DDX5 (103013532): DEAD-box helicase 5 [K12823; EC 5.6.2.7]
* FUS (103003978): FUS RNA binding protein [K13098]
* 103015565: RNA-binding protein FUS-like [K13098]
* PRCC (102997653): papillary renal cell carcinoma (translocation-associated) [K13105]
* EWSR1 (103011588): EWS RNA binding protein 1 [K13209]
* BAK1 (102999845): putative Bcl-2 homologous antagonist/killer 2-like [K14021]
* NFKBIZ (103012985): NFKB inhibitor zeta [K14242]
* TAF15 (102999680): TATA-box binding protein associated factor 15 [K14651]
* MEN1 (102998963): menin 1 [K14970]
* AFF1 (103004875): AF4/FMR2 family member 1 [K15184]
* MLLT1 (103000777): MLLT1, super elongation complex subunit [K15187]
* MLLT3 (103006478): MLLT3, super elongation complex subunit [K15187]
* CCNT2 (102999050): cyclin T [K15188]
* CCNT1 (103011831): cyclin T [K15188]
* SLC45A3 (103004897): solute carrier family 45 member 3 [K15379]
* ARNT2 (103001180): aryl hydrocarbon receptor nuclear translocator 2 [K15589]
* ETV4 (103011351): ETS variant 4 [K15592]
* ETV5 (103017426): ETS variant 5 [K15593]
* LYL1 (103008315): LYL1, basic helix-loop-helix family member [K15604]
* KLF3 (102998804): Kruppel like factor 3 [K15605]
* TLX3 (103008026): T-cell leukemia homeobox 3 [K15607]
* PBX3 (103017157): PBX homeobox 3 [K15610]
* LMO2 (103013069): LIM domain only 2 [K15612]
* MEIS1 (103000494): Meis homeobox 1 [K15613]
* SIX1 (103006072): SIX homeobox 1 [K15614]
* SIX4 (103001896): SIX homeobox 4 [K15615]
* EYA1 (103013469): EYA transcriptional coactivator and phosphatase 1 [K15616; EC 3.1.3.48]
* LDB1 (102997632): LIM domain binding 1 [K15617]
* BCL6 (103008626): B-cell CLL/lymphoma 6 [K15618]
* SPINT1 (103009906): serine peptidase inhibitor, Kunitz type 1 [K15619]
* BAIAP3 (103012123): BAI1-associated protein 3 [K15621]
* MLF1 (103016717): myeloid leukemia factor 1 [K15622]
* SS18 (102997506): SS18, nBAF chromatin remodeling complex subunit [K15623]
* SS18L1 (103000200): SS18L1, nBAF chromatin remodeling complex subunit [K15623]
* 103013356: protein SSX [K15624]
* NUPR1 (103001227): nuclear protein 1, transcriptional regulator [K15626]
* ASPSCR1 (103013839): tether containing UBX domain for GLUT4 [K15627]
* BIRC3 (103006934): baculoviral IAP repeat containing 3 [K16060]
* BIRC2 (103007434): baculoviral IAP repeat containing 2 [K16060]
* HOXA10 (103009957): homeobox A10 [K17443]
* ID2 (103007840): inhibitor of DNA binding 2, HLH protein [K17693]
* DUSP6 (103001134): dual specificity phosphatase 6 [K21946; EC 3.1.3.16, 3.1.3.48]
* HOXA9 (103009667): homeobox A9 [K21950]
* HOXD11 (103006252): homeobox D11 [K21951]
* HOXA11 (103010249): homeobox A11 [K21951]
* BCL11B (103012315): B-cell CLL/lymphoma 11B [K22046]
* BCL11B (130707639): B-cell lymphoma/leukemia 11B [K22046]
